Protein glycosylation in Corynebacterium camporealensis

Class: Protein modification. Proteins placed by automatic annotation (unreviewed entries).

Other members. Genes: pmt (UL81_03865, A0A0F6QXM1)
